Gjc1
Organism: Rattus norvegicus (translated from human by orthology)
Identifier: A4GG66
Protein name: Gap junction gamma-1 protein

Regulation collected from pathway and interaction resources:
Gjc1 (Gap junction gamma-1 protein) acts on Gjc1 [Baccin2019, CellChatDB, CellPhoneDB; PMID 12126230, 15094344, 32532966]
A6KHA8 acts on Gjc1 [CellChatDB, CellPhoneDB; PMID 15094344, 32532966]
A0A0G2JSI8 regulates transcription of Gjc1 [HTRIdb; PMID 20610535]